FMN biosynthesis in Streptomyces globosus

Class: Cofactor biosynthesis. Proteins placed by automatic annotation (unreviewed entries).

Sub-pathway: FMN from riboflavin (ATP route)
Step 1 of 1: riboflavin kinase (EC 2.7.1.26); FAD synthase (EC 2.7.7.2). Genes: C0216_07140 (A0A344TX87)
  riboflavin + ATP = FMN + ADP + H(+) [RHEA:14357]
  FMN + ATP + H(+) = FAD + diphosphate [RHEA:17237]
